Predicted complex ACP3-CALML3-PKP3-POF1B and others
Organism: Homo sapiens
Complex Portal accession: CPX-11674

Components:
- PPL (Periplakin, UniProt O60437)
- ACP3 (Prostatic acid phosphatase, UniProt P15309)
- CALML3 (Calmodulin-like protein 3, UniProt P27482)
- SERPINB3 (Serpin B3, UniProt P29508)
- POF1B (Protein POF1B, UniProt Q8WVV4)
- S100A16 (Protein S100-A16, UniProt Q96FQ6)
- PKP3 (Plakophilin-3, UniProt Q9Y446)

hu.MAP: huMAP3_07972.1
Evidence: machine learning method evidence used in automatic assertion (ECO:0008004)